A KEGG organism pathway
Organism: Pigmentiphaga sp. H8 (Prokaryotes > Bacteria > Betaproteobacteria > Pigmentiphaga)
Derived from the reference map by orthology, which does not show that the pathway is active here.

## Reactions
* 5-Aminopentanoate <=> 5-Oxopentanoate. 5-Aminopentanoate + 2-Oxoglutarate <=> 5-Oxopentanoate + L-Glutamate (R02274, EC 2.6.1.48). Catalysed by 4-aminobutyrate aminotransferase / (S)-3-amino-2-methylpropionate transaminase / 5-aminovalerate transaminase: EGT29_20370.
* 5-Oxopentanoate <=> Glutarate. 5-Oxopentanoate + NAD+ + H2O <=> Glutarate + NADH + H+ (R02401, EC 1.2.1.20). Catalysed by succinate-semialdehyde dehydrogenase / glutarate-semialdehyde dehydrogenase: EGT29_10185, EGT29_11440, EGT29_15575, EGT29_16310, EGT29_16780, EGT29_18115, EGT29_21885, EGT29_22420, EGT29_23785, EGT29_25070.
* Glutarate => Glutaryl-CoA. Glutarate + Succinyl-CoA <=> Glutaryl-CoA + Succinate (R13035, EC 2.8.3.-). Catalysed by glutaryl-CoA transferase: EGT29_14520, EGT29_25750, EGT29_27365, EGT29_28235.
* Glutaryl-CoA => Crotonoyl-CoA. Glutaryl-CoA + Electron-transferring flavoprotein <=> Crotonoyl-CoA + Reduced electron-transferring flavoprotein + CO2 (R02488, EC 1.3.8.6). Catalysed by glutaryl-CoA dehydrogenase: EGT29_19670.
* Crotonoyl-CoA => (S)-3-Hydroxybutanoyl-CoA. (S)-3-Hydroxybutanoyl-CoA <=> Crotonoyl-CoA + H2O (R03026, EC 4.2.1.17). Catalysed by enoyl-CoA hydratase: EGT29_00410, EGT29_23505.
* Acetoacetyl-CoA => Acetyl-CoA. 2 Acetyl-CoA <=> CoA + Acetoacetyl-CoA (R00238, EC 2.3.1.9). Catalysed by acetyl-CoA C-acetyltransferase: EGT29_10460, EGT29_23410, EGT29_26200.
* 2-Oxoadipate => (R)-2-Hydroxyglutarate. 2-Oxoadipate + Oxygen <=> (R)-2-Hydroxyglutarate + CO2 (R13011, EC 1.13.11.93). Catalysed by 2-oxoadipate dioxygenase/decarboxylase: EGT29_21375.
* [Dihydrolipoyllysine-residue succinyltransferase] S-glutaryldihydrolipoyllysine => Glutaryl-CoA. Glutaryl-CoA + Enzyme N6-(dihydrolipoyl)lysine <=> CoA + [Dihydrolipoyllysine-residue succinyltransferase] S-glutaryldihydrolipoyllysine (R02571, EC 2.3.1.61). Catalysed by 2-oxoglutarate dehydrogenase E2 component (dihydrolipoamide succinyltransferase): odhB (EGT29_12850).
* Enzyme N6-(dihydrolipoyl)lysine => Enzyme N6-(lipoyl)lysine. Enzyme N6-(dihydrolipoyl)lysine + NAD+ <=> Enzyme N6-(lipoyl)lysine + NADH + H+ (R07618, EC 1.8.1.4). Catalysed by dihydrolipoyl dehydrogenase: lpdA (EGT29_11740), lpdA (EGT29_12855).
* D-Lysine <=> 6-Amino-2-oxohexanoate. D-Lysine + 2-Oxo acid <=> 6-Amino-2-oxohexanoate + D-Amino acid (R02851, EC 2.6.1.21). Catalysed by D-alanine transaminase: EGT29_03760.
* 4-Trimethylammoniobutanal => 4-Trimethylammoniobutanoate. 4-Trimethylammoniobutanal + NAD+ + H2O <=> 4-Trimethylammoniobutanoate + NADH + H+ (R03283, EC 1.2.1.3). Catalysed by aldehyde dehydrogenase (NAD+): EGT29_08925, EGT29_10140, EGT29_10160, EGT29_24095.

The pathway described above: Lysine degradation - Pigmentiphaga sp. H8
KEGG pathway pig00310
Class: Metabolism > Amino acid metabolism
